Oxidative phosphorylation in Desmodus rotundus

Class: Energy metabolism. Proteins placed by automatic annotation (unreviewed entries).

Member: cytochrome-c oxidase (EC 7.1.1.9). Genes: COI (A0A0Y0H509)
  4 Fe(II)-[cytochrome c] + O2 + 8 H(+)(in) = 4 Fe(III)-[cytochrome c] + 2 H2O + 4 H(+)(out) [RHEA:11436]
Other members. Genes: K9IGP2, K9IRN0, K9IXT9, K9IY37, K9J134
